Cationic antimicrobial peptide (CAMP) resistance - Pseudomonas salmasensis
KEGG pathway psam01503
Organism: Pseudomonas salmasensis (Prokaryotes > Bacteria > other Gammaproteobacteria > Pseudomonas)
Genes are placed on KEGG's reference pathway by orthology. The organism may not use every step.
Only part of this genome's gene assignments is listed here.
Class: Human Diseases > Drug resistance: antimicrobial

Interactions and regulation (reference wiring, genes placed by orthology)
* C18G peptide activates HU731_008705 [phoQ].
* Polymyxin B (INN)/Colistin (INN) activates HU731_001120 [parS].
* HU731_001585 [prtC]/HU731_024810 [prtC]/HU731_024820 [prtC] inhibits LL-37.
* HU731_003135 [acrA]/HU731_022815 [acrA] binds HU731_003140 [acrB]/HU731_022810 [acrB].
* The complex of HU731_003135 [acrA]/HU731_022815 [acrA] + HU731_003140 [acrB]/HU731_022810 [acrB] binds HU731_004575 [tolC]/HU731_018480 [tolC].
* lpxA activates KDO2-lipid A.

Genes
* lpxA (HU731_022380): acyl-ACP--UDP-N-acetylglucosamine O-acyltransferase [K00677; EC 2.3.1.129]
* HU731_001585: serralysin family metalloprotease [K01406; EC 3.4.24.40]
* HU731_024810: M10 family metallopeptidase C-terminal domain-containing protein [K01406; EC 3.4.24.40]
* HU731_024820: M10 family metallopeptidase C-terminal domain-containing protein [K01406; EC 3.4.24.40]
* HU731_015860: N-acetylmuramoyl-L-alanine amidase [K01448; EC 3.5.1.28]
* HU731_018600: N-acetylmuramoyl-L-alanine amidase [K01448; EC 3.5.1.28]
* HU731_003135: efflux RND transporter periplasmic adaptor subunit [K03585]
* HU731_022815: efflux RND transporter periplasmic adaptor subunit [K03585]
* dsbA (HU731_016485): thiol:disulfide interchange protein DsbA [K03673; EC 1.8.4.15]
* HU731_007765: peptidylprolyl isomerase A [K03767; EC 5.2.1.8]
* HU731_023180: DegQ family serine endoprotease [K04771; EC 3.4.21.107]
* arnT (HU731_001855): lipid IV(A) 4-amino-4-deoxy-L-arabinosyltransferase [K07264; EC 2.4.2.43]
* arnT (HU731_005340): lipid IV(A) 4-amino-4-deoxy-L-arabinosyltransferase [K07264; EC 2.4.2.43]
* HU731_008705: histidine kinase [K07637; EC 2.7.13.3]
* arnA (HU731_001845): bifunctional UDP-4-amino-4-deoxy-L-arabinose formyltransferase/UDP-glucuronic acid oxidase ArnA [K10011; EC 2.1.2.13, 1.1.1.305]
* arnC (HU731_001840): undecaprenyl-phosphate 4-deoxy-4-formamido-L-arabinose transferase [K10012; EC 2.4.2.53]
* HU731_004575: TolC family protein [K12340]
* HU731_018480: TolC family outer membrane protein [K12340]
* HU731_001860: EamA family transporter [K12962]
* arnF (HU731_001865): undecaprenyl phosphate-alpha-L-ara4N flippase subunit ArnF [K12963]
* mprF (HU731_010205): bifunctional lysylphosphatidylglycerol flippase/synthetase MprF [K14205; EC 2.3.2.3]
* HU731_001120: HAMP domain-containing protein [K18072; EC 2.7.13.3]
* HU731_003140: efflux RND transporter permease subunit [K18138]
* HU731_022810: efflux RND transporter permease subunit [K18138]
